Formaldehyde degradation in Phialophora macrospora

Class: One-carbon metabolism. Proteins placed by automatic annotation (unreviewed entries).

Sub-pathway: formate from formaldehyde (glutathione route)
Step 1 of 3: S-(hydroxymethyl)glutathione synthase (EC 4.4.1.22). Genes: PV04_10353 (A0A0D2DII7)
  S-(hydroxymethyl)glutathione = glutathione + formaldehyde [RHEA:22488]
